Fatty acid oxidation in Ovis aries (part 2 of 4)
Subsystem of 9940 (GEMsforTrophicLevels), a genome-scale metabolic model of Ovis aries. It holds 523 reactions and 74 genes.

150. Fatty Acid Beta Oxidation (C16:3->C14:3), Mitochondrial (FAOXC163C143m)
   CoA + FAD + H2O + NAD+ + 7,10,13-Hexadecatrienoyl Coenzyme A => acetyl-CoA + FADH2 + H+ + NADH + 5,8,11-Tetradecatrienoyl Coenzyme A  (mitochondria)
   Genes: HADHA and HADHB and ACADVL
   Evidence: PMID 20195903, 20490924

151. Fatty Acid Beta Oxidation (C14:3->C12:3), Mitochondrial (FAOXC143C123m)
   CoA + FAD + H2O + NAD+ + 5,8,11-Tetradecatrienoyl Coenzyme A => acetyl-CoA + FADH2 + H+ + NADH + 3,6,9-Dodecatrienoyl Coenzyme A  (mitochondria)
   Genes: HADHA and HADHB and ACADVL
   Evidence: PMID 20195903, 20490924

152. Isomerization (C12:3), Mitochondrial (FAOXC123m)
   3,6,9-Dodecatrienoyl Coenzyme A => 2,6,9-Dodecatrienoyl Coenzyme A  (mitochondria)
   Genes: ECI1

153. Fatty Acid Beta Oxidation (C12:3->C10:2), Mitochondrial (FAOXC123C102m)
   CoA + H2O + NAD+ + 2,6,9-Dodecatrienoyl Coenzyme A => acetyl-CoA + H+ + NADH + 4,7-Decadienoyl Coenzyme A  (mitochondria)
   Genes: ECHS1 and ACAA2 and HADH
   Evidence: PMID 20195903, 20490924

154. Fatty Acid Beta Oxidation (C10:2->C10:3), Mitochondrial (FAOXC102C103m)
   FAD + 4,7-Decadienoyl Coenzyme A => FADH2 + 2,4,7-Decatrienoyl Coenzyme A  (mitochondria)
   Genes: ACADM
   Evidence: PMID 15337167

155. Fatty Acid Beta Oxidation (C10:3->C10:2), Mitochondrial (FAOXC103C102m)
   H+ + NADPH + 2,4,7-Decatrienoyl Coenzyme A => NADP+ + 3,7-Decadienoyl Coenzyme A  (mitochondria)
   Genes: DECR1
   Evidence: PMID 7818482

156. Isomerization (C10:2), Mitochondrial (FAOXC102m)
   3,7-Decadienoyl Coenzyme A => 2,7-Decadienoyl Coenzyme A  (mitochondria)
   Genes: ECI1

157. Fatty Acid Beta Oxidation (C10:2->C8:1), Mitochondrial (FAOXC102C81m)
   CoA + H2O + NAD+ + 2,7-Decadienoyl Coenzyme A => acetyl-CoA + H+ + NADH + 5-Octenoyl Coenzyme A  (mitochondria)
   Genes: ECHS1 and ACAA2 and HADH
   Evidence: PMID 20195903, 20490924

158. Fatty Acid Beta Oxidation (C8:1->C6:1), Mitochondrial (FAOXC81C61m)
   CoA + FAD + H2O + NAD+ + 5-Octenoyl Coenzyme A => acetyl-CoA + FADH2 + H+ + NADH + 3-Hexenoyl Coenzyme A  (mitochondria)
   Genes: ACADM and ECHS1 and ACAA2 and HADH
   Evidence: PMID 20195903, 20490924

159. Isomerization (C6:1), Mitochondrial (FAOXC61m)
   3-Hexenoyl Coenzyme A => (2E)-hexenoyl-CoA  (mitochondria)
   Genes: ECI1

160. Hydrolysis of 7, 10, 13-Hexadecatrienoylcoa to 7, 10, 13-Hexadecatrienoic Acid (HEXDTRm), EC 3.1.2.2
   H2O + 7,10,13-Hexadecatrienoyl Coenzyme A => CoA + H+ + (Z,Z,Z)-7,10,13-Hexadecatrienoic Acid  (mitochondria)
   Genes: ENSOARG00020010233 or ENSOARG00020012249 or ENSOARG00020012357 or ENSOARG00020012558 or ENSOARG00020012672 or ACOT8 or ACOT7
   Evidence: PMID 11755680

161. Beta Oxidation Fatty Acid (FAOXC1811603m), EC 4.2.1.74
   5 CoA + 4 FAD + 5 H2O + 5 NAD+ + oleoyl-CoA => 5 acetyl-CoA + 4 FADH2 + 5 H+ + 5 NADH + octanoyl-CoA  (mitochondria)
   Genes: ACADM or ACADS

162. Fatty-Acid- Coenzyme A Ligase (FACOAL1813), EC 6.2.1.3
   ATP + CoA + elaidate <=> (2E)-octadecenoyl-CoA + AMP + PPi  (cytosol)
   Genes: ACSL1
   Evidence: PMID 15292367

163. Fatty-Acid- Coenzyme A Ligase (FACOAL206), EC 6.2.1.3
   ATP + CoA + Phytanate <=> AMP + phytanoyl-CoA + PPi  (cytosol)
   Genes: SLC27A2

164. Fatty-Acid- Coenzyme A Ligase (Butanoate), Mitochondrial (FACOAL40im), EC 6.2.1.2
   ATP + CoA + butyrate => AMP + butyryl-CoA + PPi  (mitochondria)
   Genes: ACSM1
   Evidence: PMID 11470804, 3297476

165. Beta Oxidation of Long Chain Fatty Acid (FAOXC11), EC 1.3.99.3
   CoA + H2O + NAD+ + 4,8-Dimethylnonanoyl Coenzyme A => acetyl-CoA + 3 H+ + NADH + 2,6-Dimethylheptanoyl Coenzyme A  (mitochondria)
   Genes: ACADM
   Evidence: PMID 9819701

166. Beta Oxidation of Long Chain Fatty Acid (Odd Chain) (FAOXC170m), EC 1.3.99.3
   7 CoA + 7 FAD + 7 H2O + heptadecanoyl-CoA + 7 NAD+ => 7 acetyl-CoA + 7 FADH2 + 7 H+ + 7 NADH + propanoyl-CoA  (mitochondria)
   Genes: ACADM
   Evidence: PMID 2565344

167. Beta Oxidation of Fatty Acid (FAOXC18280m), EC 4.2.1.74
   (6Z,9Z)-octadecadienoyl-CoA + 5 CoA + 3 FAD + 5 H2O + 5 NAD+ => 5 acetyl-CoA + 3 FADH2 + 5 H+ + 5 NADH + octanoyl-CoA  (mitochondria)
   Genes: ACADM or ACADS

168. Beta Oxidation of Long Chain Fatty Acid (FAOXC183806x), EC 4.2.1.74
   5 CoA + gamma-linolenoyl-CoA + 5 H2O + 5 NAD+ + 2 O2 => 5 acetyl-CoA + 5 H+ + 2 H2O2 + 5 NADH + octanoyl-CoA  (peroxisome)
   Genes: (HSD17B4 and ACOX1 and ACAA1) or (EHHADH and ACOX1 and ACAA1)

169. Acetyl Coenzyme A C-Acyltransferase (RE3158X), EC 2.3.1.16
   3-oxo-all-cis-6,9,12,15,18-tetracosapentaenoyl-CoA + CoA + 2 H+ <=> acetyl-CoA + (7Z,10Z,13Z,16Z)-docosatetraenoyl-CoA  (peroxisome)
   Genes: ACAA1
   Evidence: PMID 11734209

170. Beta Oxidation of Long Chain Fatty Acid (FAOXC2242046x), EC 4.2.1.74
   CoA + H2O + NAD+ + O2 + (7Z,10Z,13Z,16Z)-docosatetraenoyl-CoA => acetyl-CoA + arachidonyl-CoA + H+ + H2O2 + NADH  (peroxisome)
   Genes: (HSD17B4 and ACOX1 and ACAA1) or (EHHADH and ACOX1 and ACAA1)

171. Palmitoyl Coenzyme A:L-Carnitine O-Palmitoyltransferase (r0443), EC 2.3.1.21
   arachidonyl-CoA + L-carnitine => CoA + arachidonyl-carnitine  (peroxisome)
   Genes: CPT2 and CPT1A
   Evidence: PMID 1735445, 1988962, 2355017, 6361812, 7892212

172. Peroxisomal Acyl Coenzyme A Thioesterase (PTE5x), EC 4.1.1.65
   H2O + (7Z,10Z,13Z,16Z)-docosatetraenoyl-CoA => CoA + H+ + adrenic acid  (peroxisome)
   Genes: ENSOARG00020012249 or ENSOARG00020012357
   Evidence: PMID 10944470

173. Fatty Acid Beta Oxidation (C8->C6), Peroxisomal (FAOXC8C6x)
   CoA + H2O + NAD+ + O2 + octanoyl-CoA => acetyl-CoA + H+ + H2O2 + hexanoyl-CoA + NADH  (peroxisome)
   Genes: EHHADH and HSD17B4 and ACOX1 and ACAA1
   Evidence: PMID 11411544

174. Fatty Acid Beta Oxidation (C6->C4), Peroxisomal (FAOXC6C4x)
   CoA + H2O + hexanoyl-CoA + NAD+ + O2 => acetyl-CoA + butyryl-CoA + H+ + H2O2 + NADH  (peroxisome)
   Genes: EHHADH and HSD17B4 and ACOX1 and ACAA1
   Evidence: PMID 11356164

175. Acylcoa Hydrolase, Peroxisome (HXCOAx)
   H2O + hexanoyl-CoA <=> CoA + H+ + Hexanoate (N-C6:0)  (peroxisome)

176. Beta Oxidation of Long Chain Fatty Acid (FAOXC200180m), EC 4.2.1.74
   CoA + eicosanoyl-CoA + FAD + H2O + NAD+ => acetyl-CoA + FADH2 + H+ + NADH + stearoyl-CoA  (mitochondria)
   Genes: ACADM or ACADS

177. Beta Oxidation of Long Chain Fatty Acid (FAOXC180), EC 1.3.99.3
   CoA + FAD + H2O + NAD+ + stearoyl-CoA => acetyl-CoA + FADH2 + H+ + NADH + palmitoyl-CoA  (mitochondria)
   Genes: ACADM or ACADS
   Evidence: PMID 2565344, 3035565

178. Beta Oxidation of Long Chain Fatty Acid (FAOXC160), EC 1.3.99.3
   7 CoA + 7 FAD + 7 H2O + 7 NAD+ + palmitoyl-CoA => 8 acetyl-CoA + 7 FADH2 + 7 H+ + 7 NADH  (mitochondria)
   Genes: ACADM or ACADS
   Evidence: PMID 2565344, 3035565

179. Beta Oxidation of Long Chain Fatty Acid (FAOXC16080m), EC 4.2.1.74
   4 CoA + 4 FAD + 4 H2O + 4 NAD+ + palmitoyl-CoA => 4 acetyl-CoA + 4 FADH2 + 4 H+ + 4 NADH + octanoyl-CoA  (mitochondria)
   Genes: ACADM or ACADS

180. Palmitoyl Coenzyme A:Oxygen 2-Oxidoreductase (r0310), EC 1.3.99.3
   palmitoyl-CoA + ubiquinone => (2E)-hexadecenoyl-CoA + ubiquinol  (mitochondria)
   Genes: ACADM or ACOX1 or ACOX3 or ACADVL or ACADL
   Evidence: PMID 17603022, 1774065, 3597357, 6240978, 7876265

181. Fatty Acid Beta Oxidation (C16->C14), Mitochondrial (FAOXC16C14m)
   CoA + FAD + H2O + NAD+ + palmitoyl-CoA => acetyl-CoA + FADH2 + H+ + myristoyl-CoA + NADH  (mitochondria)
   Genes: HADHA and HADHB and ACADVL
   Evidence: PMID 20195903, 20490924

182. Beta Oxidation of Long Chain Fatty Acid (FAOXC140), EC 1.3.99.3
   6 CoA + 6 FAD + 6 H2O + myristoyl-CoA + 6 NAD+ => 7 acetyl-CoA + 6 FADH2 + 6 H+ + 6 NADH  (mitochondria)
   Genes: ACADM or ACADS
   Evidence: PMID 2565344

183. Trans-Tetradec-2-Enoyl Coenzyme A Reductase (r0652), EC 1.3.1.38
   myristoyl-CoA + NADP+ <=> (2E)-tetradecenoyl-CoA + H+ + NADPH  (mitochondria)
   Genes: MECR or PECR
   Evidence: PMID 12654921

184. Acyl-CoA Oxidase (r1449), EC 1.3.3.6
   myristoyl-CoA + ubiquinone => (2E)-tetradecenoyl-CoA + ubiquinol  (mitochondria)
   Genes: ACOX1 or ACOX3
   Evidence: PMID 17603022, 1774065, 3597357, 6240978, 7876265

185. Fatty Acid Beta Oxidation (C14->C12), Mitochondrial (FAOXC14C12m)
   CoA + FAD + H2O + myristoyl-CoA + NAD+ => acetyl-CoA + FADH2 + H+ + lauroyl-CoA + NADH  (mitochondria)
   Genes: HADHA and HADHB and ACADVL
   Evidence: PMID 20195903, 20490924

186. Trans-Dodec-2-Enoyl Coenzyme A Reductase (r0638), EC 1.3.1.38
   lauroyl-CoA + NADP+ <=> (2E)-dodecenoyl-CoA + H+ + NADPH  (mitochondria)
   Genes: MECR or PECR
   Evidence: PMID 12654921

187. Acyl-CoA Oxidase (r1447), EC 1.3.3.6
   lauroyl-CoA + ubiquinone => (2E)-dodecenoyl-CoA + ubiquinol  (mitochondria)
   Genes: ACOX1 or ACOX3
   Evidence: PMID 17603022, 1774065, 3597357, 6240978, 7876265

188. Fatty Acid Beta Oxidation (C12->C10), Mitochondrial (FAOXC12C10m)
   CoA + FAD + H2O + lauroyl-CoA + NAD+ => acetyl-CoA + decanoyl-CoA + FADH2 + H+ + NADH  (mitochondria)
   Genes: ACADM and ECHS1 and ACAA2 and HADH
   Evidence: PMID 20195903, 20490924

189. Trans-Dec-2-Enoyl Coenzyme A Reductase (r0735), EC 1.3.1.38
   decanoyl-CoA + NADP+ <=> (2E)-decenoyl-CoA + H+ + NADPH  (mitochondria)
   Genes: MECR or PECR
   Evidence: PMID 12654921

190. Fatty Acid Beta Oxidation (C10:1->C8), Mitochondrial (FAOXC101C8m)
   (2E)-decenoyl-CoA + CoA + H2O + NAD+ => acetyl-CoA + H+ + NADH + octanoyl-CoA  (mitochondria)
   Genes: ECHS1 and ACAA2 and HADH
   Evidence: PMID 20195903, 20490924

191. Acyl-CoA Oxidase (r1451), EC 1.3.3.6
   decanoyl-CoA + ubiquinone => (2E)-decenoyl-CoA + ubiquinol  (mitochondria)
   Genes: ACOX1 or ACOX3
   Evidence: PMID 17603022, 1774065, 3597357, 6240978, 7876265

192. Fatty Acid Beta Oxidation (C10->Ohc10), Mitochondrial (FAOXC10C10OHm)
   decanoyl-CoA + FAD + H2O => (S)-hydroxydecanoyl-CoA + FADH2  (mitochondria)
   Genes: ACADM and ECHS1
   Evidence: PMID 1730577, 1912723, 7318031

193. Transport of (S)-3-Hydroxydecanoyl Coenzyme A from Mitochondria into the Cytosol (HDCACBP)
   (S)-hydroxydecanoyl-CoA [mitochondria] <=> (S)-hydroxydecanoyl-CoA [cytosol]
   Genes: ENSOARG00020023089
   Evidence: PMID 20511713, 11859412, 16908521, 8001684

194. Fatty Acid Beta Oxidation (C10->C8), Mitochondrial (FAOXC10C8m)
   CoA + decanoyl-CoA + FAD + H2O + NAD+ => acetyl-CoA + FADH2 + H+ + NADH + octanoyl-CoA  (mitochondria)
   Genes: ACADM and ECHS1 and ACAA2 and HADH
   Evidence: PMID 20195903, 20490924

195. Fatty Acid Beta Oxidation (C12->Ohc12), Mitochondrial (FAOXC12C12OHm)
   FAD + H2O + lauroyl-CoA => (S)-3-hydroxydodecanoyl-CoA + FADH2  (mitochondria)
   Genes: ACADM and ECHS1
   Evidence: PMID 1730577

196. Transport of (S)-3-Hydroxydodecanoyl Coenzyme A from Mitochondria into the Cytosol (HDDACBP)
   (S)-3-hydroxydodecanoyl-CoA [mitochondria] <=> (S)-3-hydroxydodecanoyl-CoA [cytosol]
   Genes: ENSOARG00020023089
   Evidence: PMID 20511713, 11859412, 16908521, 8001684

197. Fatty Acid Beta Oxidation (C14->C14Oh), Mitochondrial (FAOXC14C14OHm)
   FAD + H2O + myristoyl-CoA => (S)-3-hydroxytetradecanoyl-CoA + FADH2  (mitochondria)
   Genes: HADHA and ACADVL
   Evidence: PMID 11427448

198. Transport of (S)-3-Hydroxytetradecanoyl Coenzyme A from Mitochondria into the Cytosol (HTDCACBP)
   (S)-3-hydroxytetradecanoyl-CoA [mitochondria] <=> (S)-3-hydroxytetradecanoyl-CoA [cytosol]
   Genes: ENSOARG00020023089
   Evidence: PMID 20511713, 11859412, 16908521, 8001684

199. Fatty Acid Beta Oxidation (C16->C16Oh), Mitochondrial (FAOXC16C16OHm)
   FAD + H2O + palmitoyl-CoA => FADH2 + 3-Hydroxyhexadecanoyl Coenzyme A  (mitochondria)
   Genes: HADHA and ACADVL
   Evidence: PMID 9510849

200. Transport of 3-Hydroxyhexadecanoylcoa from Mitochondria into the Cytosol (HDECAACBP)
   3-Hydroxyhexadecanoyl Coenzyme A [mitochondria] <=> 3-Hydroxyhexadecanoyl Coenzyme A [cytosol]
   Genes: ENSOARG00020023089
   Evidence: PMID 20511713, 11859412, 16908521, 8001684

201. Fatty Acid Beta Oxidation (C18->C18Oh), Mitochondrial (FAOXC18C18OHm)
   FAD + H2O + stearoyl-CoA => FADH2 + (S)-3-Hydroxyoctadecanoyl Coenzyme A  (mitochondria)
   Genes: HADHA and ACADVL
   Evidence: PMID 11751554

202. Transport of (S)-3-Hydroxyoctadecanoyl Coenzyme A from Mitochondria into the Cytosol (HOCDACBP)
   (S)-3-Hydroxyoctadecanoyl Coenzyme A [mitochondria] <=> (S)-3-Hydroxyoctadecanoyl Coenzyme A [cytosol]
   Genes: ENSOARG00020023089
   Evidence: PMID 20511713, 11859412, 16908521, 8001684

203. Beta Oxidation of Fatty Acid (FAOXC2031836m), EC 4.2.1.74
   CoA + dihomo-gamma-linolenoyl-CoA + FAD + H2O + NAD+ => acetyl-CoA + FADH2 + gamma-linolenoyl-CoA + H+ + NADH  (mitochondria)
   Genes: ACADM or ACADS

204. Beta Oxidation of Fatty Acid (FAOXC183806m), EC 4.2.1.74
   5 CoA + gamma-linolenoyl-CoA + 5 H2O + 5 NAD+ + 2 O2 => 5 acetyl-CoA + 5 H+ + 2 H2O2 + 5 NADH + octanoyl-CoA  (mitochondria)
   Genes: ACADM or ACADS

205. Fatty Acid Beta Oxidation (C18:3->C16:3), Mitochondrial (FAOXC183C163Gm)
   CoA + FAD + gamma-linolenoyl-CoA + H2O + NAD+ => acetyl-CoA + FADH2 + H+ + NADH + 4,7,10-Hexadecatrienoyl Coenzyme A  (mitochondria)
   Genes: HADHA and HADHB and ACADVL
   Evidence: PMID 20195903, 20490924

206. Fatty Acid Beta Oxidation (C16:3->C16:4), Mitochondrial (FAOXC163C164Gm)
   FAD + 4,7,10-Hexadecatrienoyl Coenzyme A => FADH2 + 2,4,7,10-Hexadecatetraenoyl Coenzyme A  (mitochondria)
   Genes: ACADVL

207. Fatty Acid Beta Oxidation (C16:4->C16:3), Mitochondrial (FAOXC164GC163m)
   H+ + NADPH + 2,4,7,10-Hexadecatetraenoyl Coenzyme A => NADP+ + 3,7,10-Hexadecatrienoyl Coenzyme A  (mitochondria)
   Genes: DECR1
   Evidence: PMID 7818482

208. Isomerization (C16:3), Mitochondrial (FAOXC163Gm)
   3,7,10-Hexadecatrienoyl Coenzyme A => 2,7,10-Hexadecatrienoyl Coenzyme A  (mitochondria)
   Genes: ECI1

209. Fatty Acid Beta Oxidation (C16:3->C14:2), Mitochondrial (FAOXC163GC142m)
   CoA + H2O + NAD+ + 2,7,10-Hexadecatrienoyl Coenzyme A => acetyl-CoA + H+ + NADH + 5,8-Tetradecadienoyl Coenzyme A  (mitochondria)
   Genes: HADHA and HADHB
   Evidence: PMID 20195903, 20490924

210. Fatty Acid Beta Oxidation (C14:2->C12:2), Mitochondrial (FAOXC142C122m)
   CoA + FAD + H2O + NAD+ + 5,8-Tetradecadienoyl Coenzyme A => acetyl-CoA + FADH2 + H+ + NADH + 3,6-Dodecadienoyl Coenzyme A  (mitochondria)
   Genes: HADHA and HADHB and ACADVL
   Evidence: PMID 20195903, 20490924

211. Isomerization (C12:2), Mitochondrial (FAOXC122m)
   3,6-Dodecadienoyl Coenzyme A => 2,6-Dodecadienoyl Coenzyme A  (mitochondria)
   Genes: ECI1

212. Fatty Acid Beta Oxidation (C12:2->C10:1), Mitochondrial (FAOXC122C101m)
   CoA + H2O + NAD+ + 2,6-Dodecadienoyl Coenzyme A => 4-cis-decenoyl-CoA + acetyl-CoA + H+ + NADH  (mitochondria)
   Genes: ECHS1 and ACAA2 and HADH
   Evidence: PMID 20195903, 20490924

213. Acyl Coenzyme A Oxidase (RE3626M), EC 1.3.3.6
   4-cis-decenoyl-CoA + O2 => 2-trans-4-cis-decadienoyl-CoA + H2O2  (mitochondria)
   Genes: ACOX1
   Evidence: PMID 11356164, 7775433

214. Reduction (C10:2->C10:1), Mitochondrial (FAOXC102C101m)
   2-trans-4-cis-decadienoyl-CoA + H+ + NADPH => NADP+ + trans-3-decenoyl-CoA  (mitochondria)
   Genes: DECR1
   Evidence: PMID 7818482

215. Beta Oxidation Fatty Acid (FAOXC204184m), EC 4.2.1.74
   (8Z,11Z,14Z,17Z)-eicosatetraenoyl-CoA + CoA + FAD + H2O + NAD+ => (6Z,9Z,12Z,15Z)-octadecatetraenoyl-CoA + acetyl-CoA + FADH2 + H+ + NADH  (mitochondria)
   Genes: ACADM or ACADS

216. Beta Oxidation of Fatty Acid (FAOXC18480m), EC 4.2.1.74
   (6Z,9Z,12Z,15Z)-octadecatetraenoyl-CoA + 5 CoA + FAD + 5 H2O + 5 NAD+ => 5 acetyl-CoA + FADH2 + 5 H+ + 5 NADH + octanoyl-CoA  (mitochondria)
   Genes: ACADM or ACADS

217. Fatty Acid Beta Oxidation (C18:4->C16:4), Mitochondrial (FAOXC184C164m)
   (6Z,9Z,12Z,15Z)-octadecatetraenoyl-CoA + CoA + FAD + H2O + NAD+ => acetyl-CoA + FADH2 + H+ + NADH + 4,7,10,13-Hexadecatetraenoyl Coenzyme A  (mitochondria)
   Genes: HADHA and HADHB and ACADVL
   Evidence: PMID 20195903, 20490924

218. Fatty Acid Beta Oxidation (C16:4->C16:5), Mitochondrial (FAOXC164C165m)
   FAD + 4,7,10,13-Hexadecatetraenoyl Coenzyme A => FADH2 + 2,4,7,10,13-Hexadecapentaenoyl Coenzyme A  (mitochondria)
   Genes: ACADVL

219. Fatty Acid Beta Oxidation (C16:5->C16:4), Mitochondrial (FAOXC165C164m)
   H+ + NADPH + 2,4,7,10,13-Hexadecapentaenoyl Coenzyme A => NADP+ + 3,7,10,13-Hexadecatetraenoyl Coenzyme A  (mitochondria)
   Genes: DECR1
   Evidence: PMID 7818482

220. Isomerization (C16:4), Mitochondrial (FAOXC164m)
   3,7,10,13-Hexadecatetraenoyl Coenzyme A => 2,7,10,13-Hexadecatetraenoyl Coenzyme A  (mitochondria)
   Genes: ECI1

221. Fatty Acid Beta Oxidation (C16:4->C14:3), Mitochondrial (FAOXC164C143m)
   CoA + H2O + NAD+ + 2,7,10,13-Hexadecatetraenoyl Coenzyme A => acetyl-CoA + H+ + NADH + 5,8,11-Tetradecatrienoyl Coenzyme A  (mitochondria)
   Genes: HADHA and HADHB
   Evidence: PMID 20195903, 20490924

222. Beta Oxidation of Long Chain Fatty Acid (FAOXC2242046m), EC 4.2.1.74
   (7Z,10Z,13Z,16Z)-docosatetraenoyl-CoA + CoA + FAD + H2O + NAD+ => acetyl-CoA + arachidonyl-CoA + FADH2 + H+ + NADH  (mitochondria)
   Genes: ACADM or ACADS

223. Beta Oxidation of Long Chain Fatty Acid (FAOXC204), EC 1.3.99.3
   arachidonyl-CoA + 9 CoA + 5 FAD + 9 H2O + 9 NAD+ => 10 acetyl-CoA + 5 FADH2 + 9 H+ + 9 NADH  (mitochondria)
   Genes: ACADM or ACADS
   Evidence: PMID 2565344, 3035565

224. Acyl Coenzyme A Oxidase (RE2985M), EC 1.3.3.6
   arachidonyl-CoA + O2 => 2-trans-cis,cis,cis,cis-4,8,11,14-eicosapentaenoyl-CoA + H2O2  (mitochondria)
   Genes: ACOX1
   Evidence: PMID 10407780, 7775433

225. Beta Oxidation of Long Chain Fatty Acid (FAOXC2252053m), EC 4.2.1.74
   (4Z,7Z,10Z,13Z,16Z)-docosapentaenoyl-CoA + CoA + H2O + NAD+ + O2 => (5Z,8Z,11Z,14Z,17Z)-eicosapentaenoyl-CoA + acetyl-CoA + H+ + H2O2 + NADH  (mitochondria)
   Genes: ACADM or ACADS

226. Beta Oxidation of Fatty Acid (FAOXC2051843m), EC 4.2.1.74
   (5Z,8Z,11Z,14Z,17Z)-eicosapentaenoyl-CoA + CoA + H2O + NAD+ => (6Z,9Z,12Z,15Z)-octadecatetraenoyl-CoA + acetyl-CoA + H+ + NADH  (mitochondria)
   Genes: ACADM or ACADS

227. Beta Oxidation of Long Chain Fatty Acid (FAOXC226205m), EC 4.2.1.74
   (4Z,7Z,10Z,13Z,16Z,19Z)-docosahexaenoyl-CoA + CoA + H2O + NAD+ => (5Z,8Z,11Z,14Z,17Z)-eicosapentaenoyl-CoA + acetyl-CoA + H+ + NADH  (mitochondria)
   Genes: ACADM or ACADS
   Evidence: PMID 2565344, 3035565

228. Beta Oxidation of Long Chain Fatty Acid (FAOXC241181x), EC 4.2.1.74
   (15Z)-tetracosenoyl-CoA + 3 CoA + 3 H2O + 3 NAD+ + 3 O2 => 3 acetyl-CoA + 3 H+ + 3 H2O2 + 3 NADH + oleoyl-CoA  (peroxisome)
   Genes: (HSD17B4 and ACOX1 and ACAA1) or (EHHADH and ACOX1 and ACAA1)

229. Beta Oxidation of Long Chain Fatty Acid (FAOXC2442246x), EC 4.2.1.74
   (9Z,12Z,15Z,18Z)-tetracosatetraenoyl-CoA + CoA + H2O + NAD+ + O2 => acetyl-CoA + H+ + H2O2 + NADH + (7Z,10Z,13Z,16Z)-docosatetraenoyl-CoA  (peroxisome)
   Genes: (HSD17B4 and ACOX1 and ACAA1) or (EHHADH and ACOX1 and ACAA1)

230. Beta Oxidation of Long Chain Fatty Acid (FAOXC2452253x), EC 4.2.1.74
   (9Z,12Z,15Z,18Z,21Z)-tetracosapentaenoyl-CoA + CoA + H2O + NAD+ + O2 => acetyl-CoA + H+ + H2O2 + NADH + (7Z,10Z,13Z,16Z,19Z)-docosapentaenoyl-CoA  (peroxisome)
   Genes: (HSD17B4 and ACOX1 and ACAA1) or (EHHADH and ACOX1 and ACAA1)

231. Beta Oxidation of Long Chain Fatty Acid (FAOXC2452256x), EC 4.2.1.74
   (6Z,9Z,12Z,15Z,18Z)-tetracosapentaenoyl-CoA + CoA + H2O + NAD+ + O2 => (4Z,7Z,10Z,13Z,16Z)-docosapentaenoyl-CoA + acetyl-CoA + H+ + H2O2 + NADH  (peroxisome)
   Genes: (HSD17B4 and ACOX1 and ACAA1) or (EHHADH and ACOX1 and ACAA1)

232. Beta Oxidation of Long Chain Fatty Acid (FAOXC2252053x), EC 4.2.1.74
   (4Z,7Z,10Z,13Z,16Z)-docosapentaenoyl-CoA + CoA + H2O + NAD+ + O2 => acetyl-CoA + H+ + H2O2 + NADH + (5Z,8Z,11Z,14Z,17Z)-eicosapentaenoyl-CoA  (peroxisome)
   Genes: (HSD17B4 and ACOX1 and ACAA1) or (EHHADH and ACOX1 and ACAA1)

233. Beta Oxidation of Long Chain Fatty Acid (FAOXC2051843x), EC 4.2.1.74
   CoA + H2O + NAD+ + (5Z,8Z,11Z,14Z,17Z)-eicosapentaenoyl-CoA => acetyl-CoA + H+ + NADH + (6Z,9Z,12Z,15Z)-octadecatetraenoyl-CoA  (peroxisome)
   Genes: (EHHADH and ACOX1 and ACAA1) or (HSD17B4 and ACOX1 and ACAA1)

234. Beta Oxidation of Long Chain Fatty Acid (FAOXC18480x), EC 4.2.1.74
   5 CoA + 5 H2O + 5 NAD+ + O2 + (6Z,9Z,12Z,15Z)-octadecatetraenoyl-CoA => 5 acetyl-CoA + 5 H+ + H2O2 + 5 NADH + octanoyl-CoA  (peroxisome)
   Genes: (HSD17B4 and ACOX1 and ACAA1) or (EHHADH and ACOX1 and ACAA1)

235. Fatty Acid Beta Oxidation (C18:4->C16:4), Peroxisomal (FAOXC184C164x)
   CoA + H2O + NAD+ + O2 + (6Z,9Z,12Z,15Z)-octadecatetraenoyl-CoA => acetyl-CoA + H+ + H2O2 + NADH + 4,7,10,13-Hexadecatetraenoyl Coenzyme A  (peroxisome)
   Genes: EHHADH and HSD17B4 and ACOX1 and ACAA1
   Evidence: PMID 20558530

236. Fatty Acid Beta Oxidation (C16:4->C16:5), Peroxisomal (FAOXC164C165x)
   O2 + 4,7,10,13-Hexadecatetraenoyl Coenzyme A => H2O2 + 2,4,7,10,13-Hexadecapentaenoyl Coenzyme A  (peroxisome)
   Genes: ACOX1
   Evidence: PMID 18536048, 17458872

237. Fatty Acid Beta Oxidation (C16:5->C16:4), Peroxisomal (FAOXC165C164x)
   H+ + NADPH + 2,4,7,10,13-Hexadecapentaenoyl Coenzyme A => NADP+ + 3,7,10,13-Hexadecatetraenoyl Coenzyme A  (peroxisome)
   Genes: DECR2
   Evidence: PMID 11514237

238. Isomerization (C16:4), Peroxisomal (FAOXC164x)
   3,7,10,13-Hexadecatetraenoyl Coenzyme A => 2,7,10,13-Hexadecatetraenoyl Coenzyme A  (peroxisome)
   Genes: EHHADH
   Evidence: PMID 2303409, 10419495

239. Fatty Acid Beta Oxidation (C16:4->C14:3), Peroxisomal (FAOXC164C143x)
   CoA + H2O + NAD+ + 2,7,10,13-Hexadecatetraenoyl Coenzyme A => acetyl-CoA + H+ + NADH + 5,8,11-Tetradecatrienoyl Coenzyme A  (peroxisome)
   Genes: EHHADH and HSD17B4 and ACAA1
   Evidence: PMID 7876265, 20558530

240. Fatty Acid Beta Oxidation (C14:3->C12:3), Peroxisomal (FAOXC143C123x)
   CoA + H2O + NAD+ + O2 + 5,8,11-Tetradecatrienoyl Coenzyme A => acetyl-CoA + H+ + H2O2 + NADH + 3,6,9-Dodecatrienoyl Coenzyme A  (peroxisome)
   Genes: EHHADH and HSD17B4 and ACOX1 and ACAA1
   Evidence: PMID 20558530

241. Isomerization (C12:3), Peroxisomal (FAOXC123x)
   3,6,9-Dodecatrienoyl Coenzyme A => 2,6,9-Dodecatrienoyl Coenzyme A  (peroxisome)
   Genes: EHHADH
   Evidence: PMID 2303409, 10419495

242. Fatty Acid Beta Oxidation (C12:3->C10:2), Peroxisomal (FAOXC123C102x)
   CoA + H2O + NAD+ + 2,6,9-Dodecatrienoyl Coenzyme A => acetyl-CoA + H+ + NADH + 4,7-Decadienoyl Coenzyme A  (peroxisome)
   Genes: EHHADH and HSD17B4 and ACAA1
   Evidence: PMID 20558530, 20064629

243. Fatty Acid Beta Oxidation (C10:2->C10:3), Peroxisomal (FAOXC102C103x)
   O2 + 4,7-Decadienoyl Coenzyme A => H2O2 + 2,4,7-Decatrienoyl Coenzyme A  (peroxisome)
   Genes: ACOX1
   Evidence: PMID 18536048, 17458872

244. Fatty Acid Beta Oxidation (C10:3->C10:2), Peroxisomal (FAOXC103C102x)
   H+ + NADPH + 2,4,7-Decatrienoyl Coenzyme A => NADP+ + 3,7-Decadienoyl Coenzyme A  (peroxisome)
   Genes: DECR2
   Evidence: PMID 11514237

245. Isomerization (C10:2), Peroxisomal (FAOXC102x)
   3,7-Decadienoyl Coenzyme A => 2,7-Decadienoyl Coenzyme A  (peroxisome)
   Genes: EHHADH
   Evidence: PMID 2303409, 10419495

246. Fatty Acid Beta Oxidation (C10:2->C8:1), Peroxisomal (FAOXC102C81x)
   CoA + H2O + NAD+ + 2,7-Decadienoyl Coenzyme A => acetyl-CoA + H+ + NADH + 5-Octenoyl Coenzyme A  (peroxisome)
   Genes: EHHADH and HSD17B4 and ACAA1
   Evidence: PMID 20558530

247. Fatty Acid Beta Oxidation (C8:1->C6:1), Peroxisomal (FAOXC81C61x)
   CoA + H2O + NAD+ + O2 + 5-Octenoyl Coenzyme A => acetyl-CoA + H+ + H2O2 + NADH + 3-Hexenoyl Coenzyme A  (peroxisome)
   Genes: EHHADH and HSD17B4 and ACOX1 and ACAA1
   Evidence: PMID 20558530

248. Isomerization (C6:1), Peroxisomal (FAOXC61x)
   3-Hexenoyl Coenzyme A => (2E)-hexenoyl-CoA  (peroxisome)
   Genes: EHHADH
   Evidence: PMID 2303409, 10419495

249. Fatty Acid Beta Oxidation (C6:1->C4:0), Peroxisomal (FAOXC61C4x)
   (2E)-hexenoyl-CoA + CoA + H2O + NAD+ => acetyl-CoA + butyryl-CoA + H+ + NADH  (peroxisome)
   Genes: EHHADH and HSD17B4 and ACAA1
   Evidence: PMID 20064629

250. Fatty Acid Beta Oxidation (C22:5->C22:6), Peroxisomal (FAOXC225C226x)
   (4Z,7Z,10Z,13Z,16Z)-docosapentaenoyl-CoA + O2 => H2O2 + 2,4,7,10,13,16-Docosahexenoyl Coenzyme A  (peroxisome)
   Genes: ACOX1
   Evidence: PMID 18536048, 17458872

251. Fatty Acid Beta Oxidation (C22:6->C22:5), Peroxisomal (FAOXC226C225x)
   H+ + NADPH + 2,4,7,10,13,16-Docosahexenoyl Coenzyme A => NADP+ + 3,7,10,13,16-Docosapentenoyl Coenzyme A  (peroxisome)
   Genes: DECR2
   Evidence: PMID 11514237

252. Isomerization (C22:5), Peroxisomal (FAOXC225x)
   3,7,10,13,16-Docosapentenoyl Coenzyme A => 2,7,10,13,16-Docosapentenoyl Coenzyme A  (peroxisome)
   Genes: EHHADH
   Evidence: PMID 2303409, 10419495

253. Fatty Acid Beta Oxidation (C22:5->C20:4), Peroxisomal (FAOXC225C204x)
   CoA + H2O + NAD+ + 2,7,10,13,16-Docosapentenoyl Coenzyme A => acetyl-CoA + H+ + NADH + 5,8,11,14-Eicosatetraenoyl Coenzyme A  (peroxisome)
   Genes: EHHADH and HSD17B4 and ACAA1
   Evidence: PMID 20064629

254. Fatty Acid Beta Oxidation (C20:4->C20:5), Peroxisomal (FAOXC204C205x)
   O2 + 5,8,11,14-Eicosatetraenoyl Coenzyme A => H2O2 + 2,5,8,11,14-Eicosapentaenoyl Coenzyme A  (peroxisome)
   Genes: ACOX1
   Evidence: PMID 18536048, 17458872

255. Fatty Acid Beta Oxidation (C20:5->C18:4), Peroxisomal (FAOXC205C184x)
   CoA + H2O + NAD+ + 2,5,8,11,14-Eicosapentaenoyl Coenzyme A => acetyl-CoA + H+ + NADH + 3,6,9,12-Octadecatetraenoyl Coenzyme A  (peroxisome)
   Genes: EHHADH and HSD17B4 and ACAA1
   Evidence: PMID 20064629

256. Isomerization (C18:4), Peroxisomal (FAOXC184x)
   3,6,9,12-Octadecatetraenoyl Coenzyme A => 2,6,9,12-Octadecatetraenoyl Coenzyme A  (peroxisome)
   Genes: EHHADH
   Evidence: PMID 2303409, 10419495

257. Fatty Acid Beta Oxidation (C18:4->C16:3), Peroxisomal (FAOXC184C163x)
   CoA + H2O + NAD+ + 2,6,9,12-Octadecatetraenoyl Coenzyme A => acetyl-CoA + H+ + NADH + 4,7,10-Hexadecatrienoyl Coenzyme A  (peroxisome)
   Genes: EHHADH and HSD17B4 and ACAA1
   Evidence: PMID 20064629

258. Fatty Acid Beta Oxidation (C16:3->C16:4), Peroxisomal (FAOXC163C164x)
   O2 + 4,7,10-Hexadecatrienoyl Coenzyme A => H2O2 + 2,4,7,10-Hexadecatetraenoyl Coenzyme A  (peroxisome)
   Genes: ACOX1
   Evidence: PMID 18536048, 17458872

259. Fatty Acid Beta Oxidation (C16:4->C16:3), Peroxisomal (FAOXC164C163x)
   H+ + NADPH + 2,4,7,10-Hexadecatetraenoyl Coenzyme A => NADP+ + 3,7,10-Hexadecatrienoyl Coenzyme A  (peroxisome)
   Genes: DECR2
   Evidence: PMID 11514237

260. Isomerization (C16:3), Peroxisomal (FAOXC163x)
   3,7,10-Hexadecatrienoyl Coenzyme A => 2,7,10-Hexadecatrienoyl Coenzyme A  (peroxisome)
   Genes: EHHADH
   Evidence: PMID 2303409, 10419495

261. Fatty Acid Beta Oxidation (C16:3->C14:2), Peroxisomal (FAOXC163C142x)
   CoA + H2O + NAD+ + 2,7,10-Hexadecatrienoyl Coenzyme A => acetyl-CoA + H+ + NADH + 5,8-Tetradecadienoyl Coenzyme A  (peroxisome)
   Genes: EHHADH and HSD17B4 and ACAA1
   Evidence: PMID 20558530

262. Fatty Acid Beta Oxidation (C14:2->C12:2), Peroxisomal (FAOXC142C122x)
   CoA + H2O + NAD+ + O2 + 5,8-Tetradecadienoyl Coenzyme A => acetyl-CoA + H+ + H2O2 + NADH + 3,6-Dodecadienoyl Coenzyme A  (peroxisome)
   Genes: EHHADH and HSD17B4 and ACOX1 and ACAA1
   Evidence: PMID 20558530

263. Isomerization (C12:2), Peroxisomal (FAOXC122x)
   3,6-Dodecadienoyl Coenzyme A => 2,6-Dodecadienoyl Coenzyme A  (peroxisome)
   Genes: EHHADH
   Evidence: PMID 2303409, 10419495

264. Fatty Acid Beta Oxidation (C12:2->C10:1), Peroxisomal (FOAXC122C101x)
   CoA + H2O + NAD+ + 2,6-Dodecadienoyl Coenzyme A => 4-cis-decenoyl-CoA + acetyl-CoA + H+ + NADH  (peroxisome)
   Genes: EHHADH and HSD17B4 and ACAA1
   Evidence: PMID 20558530

265. RE1519X, EC 1.3.99.13
   4-cis-decenoyl-CoA + FAD => 2-trans-4-cis-decadienoyl-CoA + FADH2  (peroxisome)
   Genes: ACOX1 or ACOX3
   Evidence: PMID 10407780, 11356167, 8973539

266. Fatty Acid Beta Oxidation (C10:2->C10:1), Peroxisomal (FAOXC102C101x)
   2-trans-4-cis-decadienoyl-CoA + H+ + NADPH => NADP+ + trans-3-decenoyl-CoA  (peroxisome)
   Genes: DECR2
   Evidence: PMID 11514237

267. Fatty Acid Beta Oxidation (C10:1->C10:2), Peroxisomal (FAOXC101C102x)
   4-cis-decenoyl-CoA + O2 => 2-trans-4-cis-decadienoyl-CoA + H2O2  (peroxisome)
   Genes: ACOX1
   Evidence: PMID 18536048, 17458872

268. Beta Oxidation of Long Chain Fatty Acid (FAOXC246226x), EC 4.2.1.74
   (6Z,9Z,12Z,15Z,18Z,21Z)-tetracosahexaenoyl-CoA + CoA + H2O + NAD+ + O2 => (4Z,7Z,10Z,13Z,16Z,19Z)-docosahexaenoyl-CoA + acetyl-CoA + H+ + H2O2 + NADH  (peroxisome)
   Genes: (HSD17B4 and ACOX1 and ACAA1) or (EHHADH and ACOX1 and ACAA1)

269. Beta Oxidation of Long Chain Fatty Acid (FAOXC226205x), EC 4.2.1.74
   (4Z,7Z,10Z,13Z,16Z,19Z)-docosahexaenoyl-CoA + CoA + H2O + NAD+ => acetyl-CoA + H+ + NADH + (5Z,8Z,11Z,14Z,17Z)-eicosapentaenoyl-CoA  (peroxisome)
   Genes: (HSD17B4 and ACOX1 and ACAA1) or (EHHADH and ACOX1 and ACAA1)

270. Beta Oxidation of Long Chain Fatty Acid (FAOXC260240x), EC 4.2.1.74
   CoA + H2O + hexacosanoyl-CoA + NAD+ + O2 => acetyl-CoA + H+ + H2O2 + NADH + tetracosanoyl-CoA  (peroxisome)
   Genes: (HSD17B4 and ACOX1 and ACAA1) or (EHHADH and ACOX1 and ACAA1)